Methylglyoxal degradation in Melipona quadrifasciata

Class: Secondary metabolite metabolism. Proteins placed by automatic annotation (unreviewed entries).

Other members. Genes: WN51_13861 (A0A0M9A170)
